One subsystem of 2819369.3 (emmamglass/ProbioticsAndWomensHealth), a genome-scale metabolic model of Capnocytophaga bilenii: 9 reactions and 11 genes.
The model file names no subsystems; reactions are grouped by the subsystem or pathway that their identifiers have in BiGG, VMH, KEGG or MetaCyc, so a group may be only a fragment of its pathway.
Gene identifiers with a prefix, such as chg:AXF12_02295, appear to be sequence matches in KEGG and can belong to other species.

1. D-Allose-6-Phosphate Aldose-Ketose-Isomerase, EC 5.3.1.-
   D-Allose 6-phosphate <=> Allulose 6-phosphate  (cytosol)
   Genes: chg:AXF12_02295

2. D-Mannose 6-phosphate 1,6-phosphomutase, EC 5.4.2.8
   D-Mannose1-phosphate <=> D-mannose-6-phosphate  (cytosol)
   Genes: capn:CBG49_12545

3. D-mannose-6-phosphate aldose-ketose-isomerase, EC 5.3.1.8
   D-mannose-6-phosphate <=> 6-O-phosphonato-beta-D-fructofuranose  (cytosol)
   Genes: capf:FOC45_01660

4. ATP:D-fructose 6-phosphotransferase, EC 2.7.1.1, 2.7.1.4
   D-Fructose + ATP <=> ADP + H+ + 6-O-phosphonato-beta-D-fructofuranose  (cytosol)
   Genes: clk:CGC53_02735

5. Mannose-1-Phosphate Guanylyltransferase, EC 2.7.7.13
   GTP + D-Mannose1-phosphate => PPi + GDP-mannose  (cytosol)
   Genes: the:GQS_03815 or capf:FOC45_06790

6. GDP-D-mannose 4,6-dehydratase, EC 4.2.1.47
   GDP-mannose => GDP-4-dehydro-D-rhamnose + H2O  (cytosol)
   Genes: cgh:CGC50_01630

7. GDP-L-fucose synthase, EC 1.1.1.271
   NADPH + H+ + GDP-4-dehydro-D-rhamnose <=> GDP-L-fucose + NADP  (cytosol)
   Genes: capn:CBG49_03995

8. beta-D-Fructan fructohydrolase, EC 3.2.1.80
   Levan + H2O <=> D-Fructose  (cytosol)
   Genes: clk:CGC53_02740

9. D-Fructose 1-phosphate D-glyceraldehyde-3-phosphate-lyase, EC 4.1.2.13
   D-fructose-1-phosphate <=> D-Glyceraldehyde + Glycerone-phosphate  (cytosol)
   Genes: col:AM608_08305 or capn:CBG49_09725

Genes: clk:CGC53_02735, chg:AXF12_02295, cgh:CGC50_01630, capn:CBG49_12545, the:GQS_03815, capf:FOC45_06790, clk:CGC53_02740, capn:CBG49_03995, col:AM608_08305, capn:CBG49_09725, capf:FOC45_01660

Subsystem: Fructose and mannose metabolism